# Longevity regulating pathway - multiple species - Ailuropoda melanoleuca (giant panda)
KEGG pathway aml04213
Organism: Ailuropoda melanoleuca (giant panda) (Eukaryotes > Animals > Mammals > Carnivora)
Genes are placed on KEGG's reference pathway by orthology. The organism may not use every step.
Class: Organismal Systems > Aging

## Interactions and regulation (reference wiring, genes placed by orthology)
Key: -> activation, -| inhibition, => induced expression, =| repressed expression, --- binding, -+- dissociation, ..> indirect effect, -/- lost interaction, ... state change.
INS -> INSR
INSR -> IRS1 group (IRS1, IRS2, IRS4, 100467269 [IRS3])
IRS1 group -> PIK3CB group (PIK3CB, PIK3CG, PIK3CA, PIK3CD, PIK3R3, PIK3R2, PIK3R5, PIK3R1)
PIK3CB group -> Phosphatidylinositol-3,4,5-trisphosphate
Phosphatidylinositol-3,4,5-trisphosphate -> AKT1/AKT2/AKT3
AKT1/AKT2/AKT3 -> ADCY1 group (ADCY1, ADCY2, ADCY3, ADCY4, ADCY5, ADCY6, ADCY7, ADCY8, ADCY9)
AKT1/AKT2/AKT3 -| FOXO1/FOXO3 (phosphorylation)
AKT1/AKT2/AKT3 -> MTOR/RPTOR/AKT1S1 (phosphorylation)
AKT1/AKT2/AKT3 -> PRKAA1 group (PRKAA1, PRKAA2, PRKAB1, PRKAB2, PRKAG3, PRKAG1, PRKAG2) (indirect effect)
ADCY1 group -> 3',5'-Cyclic AMP
3',5'-Cyclic AMP -> PRKX/PRKACA/PRKACB
PRKX/PRKACA/PRKACB -| FOXO1/FOXO3 (phosphorylation)
FOXO1/FOXO3 => SOD2; CAT; ATG5
PRKAA1 group -| MTOR/RPTOR/AKT1S1
MTOR/RPTOR/AKT1S1 -> RPS6KB2/RPS6KB1 (phosphorylation)
IGF1 -> IGF1R
IGF1R -> HRAS/KRAS/NRAS
HRAS/KRAS/NRAS -> PIK3CB group
INS/IGF1 -> IGF1R
IGF1R -> IRS1; PIK3CB group
IRS1 -> PIK3CB group
AKT1/AKT2/AKT3 -| FOXO3 (phosphorylation)
AKT1/AKT2/AKT3 -> MTOR/RPTOR (phosphorylation)
FOXO3 => SOD2/SOD1; HSPA8 group (HSPA8, HSPA6, HSPA2, CRYAB, 100483310 [HSPA1_6_8], 100483558 [HSPA1_6_8], 117800506 [HSPA1_6_8])
MTOR/RPTOR -> RPS6KB2/RPS6KB1 (phosphorylation)
MTOR/RPTOR -| EIF4EBP2
EIF4EBP2 => SOD2/SOD1; HSPA8 group
SIRT1 -> FOXO1/FOXO3
PRKAA1 group -| MTOR/RPTOR
HDAC1/HDAC2 -| SIRT1 (indirect effect)
INSR -> IRS1; PIK3CG group (PIK3CB, PIK3CG, PIK3CA, PIK3CD)
IRS1 -> PIK3CG group
PIK3CG group -> Phosphatidylinositol-3,4,5-trisphosphate
RPS6KB2/RPS6KB1 -| FOXA2
FOXA2 => SOD2; CAT
FOXO3 => SOD2; CAT
SIRT1 -> FOXO3

## Genes
PIK3CB (100463775): phosphatidylinositol-4,5-bisphosphate 3-kinase, catalytic subunit beta [K00922; EC 2.7.1.153]
PIK3CG (100470322): phosphatidylinositol-4 [K00922; EC 2.7.1.153]
PIK3CA (100479294): phosphatidylinositol-4 [K00922; EC 2.7.1.153]
PIK3CD (100479580): phosphatidylinositol-4 [K00922; EC 2.7.1.153]
PIK3R3 (100467916): phosphatidylinositol 3-kinase regulatory subunit gamma-like [K02649]
PIK3R2 (100475291): phosphatidylinositol 3-kinase regulatory subunit beta-like [K02649]
PIK3R5 (100477067): phosphoinositide 3-kinase regulatory subunit 5-like [K02649]
PIK3R1 (100483828): phosphatidylinositol 3-kinase regulatory subunit alpha-like [K02649]
HRAS (100473836): GTPase HRas-like [K02833]
HSPA8 (100468647): heat shock cognate 71 kDa protein-like [K03283]
HSPA6 (100469467): LOW QUALITY PROTEIN: heat shock 70 kDa protein 6 [K03283]
HSPA2 (100470494): heat shock-related 70 kDa protein 2-like [K03283]
100483310: heat shock 70 kDa protein 1-like [K03283]
100483558: heat shock 70 kDa protein 1-like [K03283]
117800506: heat shock cognate 71 kDa protein-like isoform X1 [K03283]
CLPB (100480523): ATP-dependent Clp protease ATP-binding subunit ClpB [K03695]
CAT (100473949): catalase-like [K03781; EC 1.11.1.6]
PRKX (100467490): serine/threonine-protein kinase PRKX-like [K04345; EC 2.7.11.11]
PRKACA (100468252): cAMP-dependent protein kinase catalytic subunit alpha-like [K04345; EC 2.7.11.11]
PRKACB (100469628): cAMP-dependent protein kinase catalytic subunit beta-like [K04345; EC 2.7.11.11]
AKT1 (100465793): RAC-alpha serine/threonine-protein kinase-like [K04456; EC 2.7.11.1]
AKT2 (100468763): v-akt murine thymoma viral oncogene homolog 2 [K04456; EC 2.7.11.1]
AKT3 (100480414): v-akt murine thymoma viral oncogene homolog 3 (protein kinase B, gamma) [K04456; EC 2.7.11.1]
INS (100483432): insulin-like [K04526]
INSR (100473956): insulin receptor [K04527; EC 2.7.10.1]
SOD2 (100479008): superoxide dismutase [Mn] [K04564; EC 1.15.1.1]
SOD1 (100477509): superoxide dismutase [Cu-Zn]-like [K04565; EC 1.15.1.1]
RPS6KB2 (100464998): ribosomal protein S6 kinase, 70kDa, polypeptide 2 [K04688; EC 2.7.11.1]
RPS6KB1 (100484786): ribosomal protein S6 kinase, 70kDa, polypeptide 1 [K04688; EC 2.7.11.1]
IGF1R (100471374): insulin-like growth factor 1 receptor [K05087; EC 2.7.10.1]
IGF1 (100473254): insulin-like growth factor 1 (somatomedin C) [K05459]
HDAC1 (100477725): histone deacetylase 1-like [K06067; EC 3.5.1.98]
HDAC2 (100478424): histone deacetylase 2-like [K06067; EC 3.5.1.98]
IRS2 (100477685): LOW QUALITY PROTEIN: insulin receptor substrate 2 [K07187]
PRKAA1 (100470115): protein kinase, AMP-activated, alpha 1 catalytic subunit [K07198; EC 2.7.11.31]
PRKAA2 (100481376): 5'-AMP-activated protein kinase catalytic subunit alpha-2-like [K07198; EC 2.7.11.31]
PRKAB1 (100463656): 5'-AMP-activated protein kinase subunit beta-1 [K07199]
PRKAB2 (100475764): 5'-AMP-activated protein kinase subunit beta-2 isoform X2 [K07199]
PRKAG3 (100468143): 5'-AMP-activated protein kinase subunit gamma-3 isoform X1 [K07200]
PRKAG1 (100474747): 5'-AMP-activated protein kinase subunit gamma-1 isoform X1 [K07200]
PRKAG2 (100480315): 5'-AMP-activated protein kinase subunit gamma-2 isoform X1 [K07200]
FOXO1 (100471182): LOW QUALITY PROTEIN: forkhead box protein O1 [K07201]
MTOR (100471122): mechanistic target of rapamycin (serine/threonine kinase) [K07203; EC 2.7.11.1]
RPTOR (100478081): regulatory-associated protein of mTOR-like [K07204]
KRAS (100483919): GTPase KRas-like [K07827]
NRAS (100464196): GTPase NRas-like [K07828]
FOXA2 (100483366): hepatocyte nuclear factor 3-beta isoform X1 [K08035]
ADCY1 (100472777): adenylate cyclase type 1-like [K08041; EC 4.6.1.1]
ADCY2 (100473195): adenylate cyclase 2 (brain) [K08042; EC 4.6.1.1]
ADCY3 (100471164): adenylate cyclase 8 (brain) [K08043; EC 4.6.1.1]
ADCY4 (100471940): adenylate cyclase 4 [K08044; EC 4.6.1.1]
ADCY5 (100482519): adenylate cyclase 5 [K08045; EC 4.6.1.1]
ADCY6 (100476922): adenylate cyclase type 6 isoform X2 [K08046; EC 4.6.1.1]
ADCY7 (100466965): adenylate cyclase type 7-like [K08047; EC 4.6.1.1]
ADCY8 (100474121): adenylate cyclase 8 (brain) [K08048; EC 4.6.1.1]
ADCY9 (100476495): adenylate cyclase 9 [K08049; EC 4.6.1.1]
ATG5 (100474735): autophagy protein 5-like [K08339]
FOXO3 (100480992): forkhead box protein O3-like [K09408]
CRYAB (100479594): crystallin, alpha B [K09542]
SIRT1 (100484328): LOW QUALITY PROTEIN: NAD-dependent protein deacetylase sirtuin-1 [K11411; EC 2.3.1.286]
IRS1 (100477645): insulin receptor substrate 1 [K16172]
AKT1S1 (109489401): proline-rich AKT1 substrate 1 [K16184]
100467269: insulin receptor substrate 3 [K17445]
IRS4 (105240373): LOW QUALITY PROTEIN: insulin receptor substrate 4 [K17446]
EIF4EBP2 (100473926): eukaryotic translation initiation factor 4E-binding protein 2 [K18644]
